# RNA processing > pre-RNA splicing > U2-type-intron-specific major spliceosome > U2 small nuclear ribonucleoprotein particle (snRNP) > pre-mRNA splicing factor (SPF30)

Organism: Cucumis sativus
Source: MapMan bin assignment (MapMan store resource 536)

Genes assigned to this bin (1):
- csav3_5g027420

Identifier: 16.1.1.2.5
Parent bin: RNA processing > pre-RNA splicing > U2-type-intron-specific major spliceosome > U2 small nuclear ribonucleoprotein particle (snRNP)
